Organism: Colobus angolensis palliatus. Proteins placed by automatic annotation (unreviewed entries).

Sub-pathway: 5-aminolevulinate from glycine
Step 1 of 1: 5-aminolevulinate synthase (EC 2.3.1.37). Genes: ENSCANG00000030806.1 (A0A2K5IDH8), ENSCANG00000036071.1 (A0A2K5J947)
  succinyl-CoA + glycine + H(+) = 5-aminolevulinate + CO2 + CoA [RHEA:12921]

Sub-pathway: coproporphyrinogen-III from 5-aminolevulinate
Step 2 of 4: hydroxymethylbilane synthase (EC 2.5.1.61). Genes: ENSCANG00000028895.1 (A0A2K5I2V8)
  4 porphobilinogen + H2O = hydroxymethylbilane + 4 NH4(+) [RHEA:13185]
Step 3 of 4: uroporphyrinogen-III synthase (EC 4.2.1.75). Genes: ENSCANG00000033949.1 (A0A2K5IX16)
  hydroxymethylbilane = uroporphyrinogen III + H2O [RHEA:18965]
Step 4 of 4: uroporphyrinogen decarboxylase (EC 4.1.1.37). Genes: ENSCANG00000033251.1 (A0A2K5ISV4)
  uroporphyrinogen III + 4 H(+) = coproporphyrinogen III + 4 CO2 [RHEA:19865]
  uroporphyrinogen I + 4 H(+) = coproporphyrinogen I + 4 CO2 [RHEA:31239]

Sub-pathway: protoporphyrinogen-IX from coproporphyrinogen-III (O2 route)
Step 1 of 1: coproporphyrinogen oxidase (EC 1.3.3.3). Genes: ENSCANG00000032607.1 (A0A2K5INY7)
  coproporphyrinogen III + O2 + 2 H(+) = protoporphyrinogen IX + 2 CO2 + 2 H2O [RHEA:18257]

Sub-pathway: protoporphyrin-IX from protoporphyrinogen-IX
Step 1 of 1: protoporphyrinogen oxidase (EC 1.3.3.4). Genes: ENSCANG00000029972.1 (A0A2K5I937)
  protoporphyrinogen IX + 3 O2 = protoporphyrin IX + 3 H2O2 [RHEA:25576]

Pathway: protoporphyrin-IX biosynthesis (porphyrin-containing compound metabolism) in Colobus angolensis palliatus.
